Redox homeostasis > singlet oxygen-induced signalling > EXECUTER-cleavage protease (FtsH2)
Beta vulgaris subsp. vulgaris, MapMan bin assignment (MapMan store resource 534)

Identifier: 10.8.2
Parent bin: Redox homeostasis > singlet oxygen-induced signalling

Genes assigned to this bin (1):
- bv9_208930_krcq
